Pentose phosphate pathway in Paraburkholderia caffeinitolerans

Class: Carbohydrate degradation. Proteins placed by automatic annotation (unreviewed entries).

Sub-pathway: D-ribose 5-phosphate from D-ribulose 5-phosphate (non-oxidative stage)
Step 1 of 1: ribose-5-phosphate isomerase (EC 5.3.1.6). Genes: rpiA (LMG28688_00742, A0A6J5FJS4)
  aldehydo-D-ribose 5-phosphate = D-ribulose 5-phosphate [RHEA:14657]

Sub-pathway: D-glyceraldehyde 3-phosphate and beta-D-fructose 6-phosphate from D-ribose 5-phosphate and D-xylulose 5-phosphate (non-oxidative stage)
Step 2 of 3: transaldolase (EC 2.2.1.2). Genes: tal (LMG28688_06305, A0A6J5GU12)
  D-sedoheptulose 7-phosphate + D-glyceraldehyde 3-phosphate = D-erythrose 4-phosphate + beta-D-fructose 6-phosphate [RHEA:17053]

Sub-pathway: D-ribulose 5-phosphate from D-glucose 6-phosphate (oxidative stage)
Step 1 of 3: glucose-6-phosphate dehydrogenase (NADP(+)) (EC 1.1.1.49); glucose-6-phosphate dehydrogenase [NAD(P)(+)] (EC 1.1.1.363). Genes: zwf_1 (LMG28688_02313, A0A6J5FW62), zwf_2 (LMG28688_03419, A0A6J5G779)
  D-glucose 6-phosphate + NADP(+) = 6-phospho-D-glucono-1,5-lactone + NADPH + H(+) [RHEA:15841]
Step 2 of 3: 6-phosphogluconolactonase (EC 3.1.1.31). Genes: pgl (LMG28688_02312, A0A6J5FSR4)
  6-phospho-D-glucono-1,5-lactone + H2O = 6-phospho-D-gluconate + H(+) [RHEA:12556]
Step 3 of 3: phosphogluconate dehydrogenase (NADP(+)-dependent, decarboxylating) (EC 1.1.1.44). Genes: gnd (LMG28688_03260, A0A6J5G4F5)
  6-phospho-D-gluconate + NADP(+) = D-ribulose 5-phosphate + CO2 + NADPH [RHEA:10116]
